LPS core biosynthesis in Methylobacterium soli

Class: Bacterial outer membrane biogenesis. Proteins placed by automatic annotation (unreviewed entries).

Member: lipid IVA 3-deoxy-D-manno-octulosonic acid transferase (EC 2.4.99.12). Genes: F6X53_09655 (A0A6L3T3I7)
  lipid IVA (E. coli) + CMP-3-deoxy-beta-D-manno-octulosonate = alpha-Kdo-(2->6)-lipid IVA (E. coli) + CMP + H(+) [RHEA:28066]
